A KEGG organism pathway
Organism: Kosakonia sacchari (Prokaryotes > Bacteria > Enterobacteria > Kosakonia)
Projected from a reference pathway through KEGG orthologs, so not all of it need apply to this organism.

## Reactions
di-trans,poly-cis-Undecaprenyl diphosphate => di-trans,poly-cis-Undecaprenyl phosphate. di-trans,poly-cis-Undecaprenyl diphosphate + H2O <=> di-trans,poly-cis-Undecaprenyl phosphate + Orthophosphate (R05627, EC 3.6.1.27). Catalysed by undecaprenyl-diphosphatase: C813_18720; undecaprenyl-diphosphatase: C813_07415.
D-Alanine + (DAG)1 (Glc)2 (GlcNAc)1 (Gro)2 (*)1 (P)2 => (Ala)1 (DAG)1 (Glc)2 (GlcNAc)1 (Gro)2 (*)1 (P)2. ATP + D-Alanine + G13185 <=> AMP + Diphosphate + G13186 (R12812, EC 6.1.1.13). Catalysed by D-alanine--poly(phosphoribitol) ligase subunit 1: C813_05160; membrane protein involved in D-alanine export: C813_05155; D-alanine transfer protein: C813_05145; D-alanine--poly(phosphoribitol) ligase subunit 2: C813_05165.
D-Alanine + (DAG)1 (Gal)2 (Glc)1 (Gro)2 (*)1 (P)2 => (Ala)1 (DAG)1 (Gal)2 (Glc)1 (Gro)2 (*)1 (P)2. ATP + D-Alanine + G13192 <=> AMP + Diphosphate + G13193 (R12904, EC 6.1.1.13). Catalysed by D-alanine--poly(phosphoribitol) ligase subunit 1: C813_05160; membrane protein involved in D-alanine export: C813_05155; D-alanine transfer protein: C813_05145; D-alanine--poly(phosphoribitol) ligase subunit 2: C813_05165.
UDP-N-acetyl-D-glucosamine + di-trans,poly-cis-Undecaprenyl phosphate => N-Acetyl-alpha-D-glucosaminyl-diphospho-ditrans,octacis-undecaprenol. UDP-N-acetyl-D-glucosamine + di-trans,poly-cis-Undecaprenyl phosphate <=> N-Acetyl-alpha-D-glucosaminyl-diphospho-ditrans,octacis-undecaprenol + UMP (R12859, EC 2.7.8.33). Catalysed by UDP-GlcNAc:undecaprenyl-phosphate/decaprenyl-phosphate GlcNAc-1-phosphate transferase: C813_25595.
D-Alanine + alpha-Glycosylated WTA => (Ala)1 (Glc)1 (GlcNAc)1 (Gro)2 (ManNAc)1 (*)1 (P)2 (PP-Und)1. ATP + D-Alanine + alpha-Glycosylated WTA <=> AMP + Diphosphate + G13180 (R12863, EC 6.1.1.13). Catalysed by D-alanine--poly(phosphoribitol) ligase subunit 1: C813_05160; membrane protein involved in D-alanine export: C813_05155; D-alanine transfer protein: C813_05145; D-alanine--poly(phosphoribitol) ligase subunit 2: C813_05165.
D-Alanine + beta-Glycosylated WTA => (Ala)1 (Glc)1 (GlcNAc)1 (Gro)1 (ManNAc)1 (Rib-ol)2 (*)1 (P)3 (PP-Und)1. ATP + D-Alanine + beta-Glycosylated WTA <=> AMP + Diphosphate + G13171 (R12867, EC 6.1.1.13). Catalysed by D-alanine--poly(phosphoribitol) ligase subunit 1: C813_05160; membrane protein involved in D-alanine export: C813_05155; D-alanine transfer protein: C813_05145; D-alanine--poly(phosphoribitol) ligase subunit 2: C813_05165.
D-Alanine + alpha-O-GlcNAcylated WTA => (Ala)1 (GlcNAc)2 (Gro)2 (ManNAc)1 (Rib-ol)1 (*)1 (P)3 (PP-Und)1. ATP + D-Alanine + alpha-O-GlcNAcylated WTA <=> AMP + Diphosphate + G13175 (R12871, EC 6.1.1.13). Catalysed by D-alanine--poly(phosphoribitol) ligase subunit 1: C813_05160; membrane protein involved in D-alanine export: C813_05155; D-alanine transfer protein: C813_05145; D-alanine--poly(phosphoribitol) ligase subunit 2: C813_05165.
D-Alanine + beta-O-GlcNAcylated WTA => (Ala)1 (GlcNAc)2 (Gro)2 (ManNAc)1 (Rib-ol)1 (*)1 (P)3 (PP-Und)1. ATP + D-Alanine + beta-O-GlcNAcylated WTA <=> AMP + Diphosphate + G13177 (R12873, EC 6.1.1.13). Catalysed by D-alanine--poly(phosphoribitol) ligase subunit 1: C813_05160; membrane protein involved in D-alanine export: C813_05155; D-alanine transfer protein: C813_05145; D-alanine--poly(phosphoribitol) ligase subunit 2: C813_05165.
D-Alanine + (GlcNAc)2 (Gro)2 (ManNAc)1 (Rib-ol)1 (*)1 (P)3 (PP-Und)1 => (Ala)1 (GlcNAc)2 (Gro)2 (ManNAc)1 (Rib-ol)1 (*)1 (P)3 (PP-Und)1. ATP + D-Alanine + G13178 <=> AMP + Diphosphate + G13179 (R12875, EC 6.1.1.13). Catalysed by D-alanine--poly(phosphoribitol) ligase subunit 1: C813_05160; membrane protein involved in D-alanine export: C813_05155; D-alanine transfer protein: C813_05145; D-alanine--poly(phosphoribitol) ligase subunit 2: C813_05165.

Name of this pathway: Teichoic acid biosynthesis - Kosakonia sacchari
KEGG pathway ksa00552
Class: Metabolism > Glycan biosynthesis and metabolism
